L-proline biosynthesis I in Saccharina japonica
Subsystem of 16bestgem Saccharina japonica, a genome-scale metabolic model of Saccharina japonica. It holds 4 reactions and 7 genes.

- L-glutamate + ATP → γ-L-glutamyl 5-phosphate + ADP in the cytosol. glutamate 5-kinase, encoded by (SJ02923 and SJ22406) or (SJ06433) or (SJ22406) or (SJ02923).
- γ-L-glutamyl 5-phosphate + NADPH + H+ → L-glutamate-5-semialdehyde + phosphate + NADP+ in the cytosol. L-Glutamate-5-semialdehyde:NADP+ 5-oxidoreductase (phosphorylationg), encoded by (SJ02923 and SJ22406) or (SJ22406).
- H+ + H2O + (S)-1-pyrroline-5-carboxylate ⇌ L-glutamate-5-semialdehyde in the cytosol. L-glutamate 5-semialdehyde dehydratase (spontaneous), no gene assigned.
- (S)-1-pyrroline-5-carboxylate + NAD(P)H + 2 H+ → L-proline + NAD(P)+ in the cytosol. L-Proline:NAD+ 5-oxidoreductase, encoded by (SJ11815 and SJ15062 and SJ22264) or (SJ17513) or (SJ11815 and SJ15062) or (SJ22264).